methylerythritol phosphate pathway I

Organism: Kalanchoe laxiflora
Source: KlaxifloraCyc enzyme list, placed on PMN pathways by enzyme name (computationally predicted pathway/genome database)

Identifier: NONMEVIPP-PWY
Synonyms: nonmevalonate isopentenyl diphosphate biosynthesis; methylerythritol phosphate degradation; MEP degradation; deoxyxylulose phosphate pathway; DOXP pathway; Rohmer pathway; isopentenyl diphosphate biosynthesis -- mevalonate-independent; nonmevalonate isoprenoid pathway; MEP pathway
Pathway class: Methylerythritol Phosphate Pathways
Part of: superpathway of geranylgeranyl diphosphate biosynthesis II (via MEP)
Linked pathways: 3-methylbut-3-en-1-yl diphosphate -> geranyl diphosphate biosynthesis -> Polyprenyl Biosynthesis; prenyl diphosphate -> geranyl diphosphate biosynthesis; D-glyceraldehyde 3-phosphate -> Glycolysis; pyruvate -> Glycolysis
Evidence in the reference record: experimental

Summary (from the reference record of this pathway):
General Information: The biosynthesis of isopentenyl diphosphate (IPP) occurs via two distinct routes: the mevalonate pathway I (MVA pathway) and the methylerythritol phosphate pathway I (MEP pathway, this pathway). In the former, IPP is synthesized from the condensation of three acetyl-CoA molecules; in contrast, in the MEP pathway IPP is synthesized via the condensation of pyruvate and D-glyceraldehyde 3-phosphate. For many years, the MVA pathway was considered to be the sole source of IPP in all living organisms, however, several inconsistencies led to the discovery of the MEP pathway in bacteria and plants. In plants the MVA pathway is located in the cytosol whilst the MEP pathway is found in plastids. In addition to the plastids of plants, the MEP pathway is present in many bacteria. However, it is not present in mammals.

Steps:
1. H+ + pyruvate + D-glyceraldehyde 3-phosphate => 1-deoxy-D-xylulose 5-phosphate + CO2 (EC 2.2.1.7; DXS-RXN)
   enzyme: 1-deoxy-D-xylulose-5-phosphate synthase, encoded by Kalax.0162s0037, Kalax.0169s0019, Kalax.0685s0010, Kalax.0233s0058, Kalax.0378s0017, Kalax.0030s0017
2. 1-deoxy-D-xylulose 5-phosphate + NADPH + H+ => 2-C-methyl-D-erythritol 4-phosphate + NADP+ (EC 1.1.1.267; DXPREDISOM-RXN)
   enzyme: 1-deoxy-D-xylulose 5-phosphate reductoisomerase, encoded by Kalax.0056s0048, Kalax.0196s0064, Kalax.0072s0058, Kalax.0514s0016
3. H+ + 2-C-methyl-D-erythritol 4-phosphate + CTP => 4-(cytidine 5'-diphospho)-2-C-methyl-D-erythritol + diphosphate (EC 2.7.7.60; 2.7.7.60-RXN)
   enzyme: 2-C-methyl-D-erythritol 4-phosphate cytidylyltransferase, encoded by Kalax.0896s0008
4. 4-(cytidine 5'-diphospho)-2-C-methyl-D-erythritol + ATP => H+ + 2-phospho-4-(cytidine 5'-diphospho)-2-C-methyl-D-erythritol + ADP (EC 2.7.1.148; 2.7.1.148-RXN)
   enzyme: 4-(cytidine 5'-diphospho)-2-C-methyl-D-erythritol kinase, encoded by Kalax.0298s0025, Kalax.0205s0039
5. 2-phospho-4-(cytidine 5'-diphospho)-2-C-methyl-D-erythritol => 2-C-methyl-D-erythritol-2,4-cyclodiphosphate + CMP (EC 4.6.1.12; RXN0-302)
   enzyme: 2-C-methyl-D-erythritol 2,4-cyclodiphosphate synthase, encoded by Kalax.0843s0003, Kalax.0057s0132
6. 2-C-methyl-D-erythritol-2,4-cyclodiphosphate + a reduced flavodoxin => (E)-4-hydroxy-3-methylbut-2-en-1-yl diphosphate + an oxidized flavodoxin + H2O + H+ (EC 1.17.7.3; RXN-15878)
   no enzyme is linked to this step in the database
7. (E)-4-hydroxy-3-methylbut-2-en-1-yl diphosphate + 2 reduced ferredoxin [iron-sulfur] cluster + 2 H+ => 3-methylbut-3-en-1-yl diphosphate + 2 oxidized ferredoxin [iron-sulfur] cluster + H2O (EC 1.17.7.4; ISPH2-RXN)
   enzyme: isopentenyl-diphosphate:NAD(P)+ oxidoreductase, encoded by Kalax.0060s0012, Kalax.0252s0030, Kalax.0825s0008, Kalax.1750s0001
8. 3-methylbut-3-en-1-yl diphosphate <=> prenyl diphosphate (EC 5.3.3.2; IPPISOM-RXN)
   enzyme: isopentenyl-diphosphate Delta-isomerase, encoded by Kalax.0100s0019, Kalax.0666s0016, Kalax.0203s0032, Kalax.0644s0023, Kalax.0762s0004, Kalax.0396s0014
9. (E)-4-hydroxy-3-methylbut-2-en-1-yl diphosphate + 2 reduced ferredoxin [iron-sulfur] cluster + 2 H+ => prenyl diphosphate + 2 oxidized ferredoxin [iron-sulfur] cluster + H2O (EC 1.17.7.4; RXN0-884)
   enzyme: dimethylallyl-diphosphate:NAD(P)+ oxidoreductase, encoded by Kalax.0060s0012, Kalax.0252s0030, Kalax.0825s0008, Kalax.1750s0001
   follows step 6

Genes (25): Kalax.0162s0037, Kalax.0169s0019, Kalax.0685s0010, Kalax.0233s0058, Kalax.0378s0017, Kalax.0030s0017, Kalax.0056s0048, Kalax.0196s0064, Kalax.0072s0058, Kalax.0514s0016, Kalax.0896s0008, Kalax.0298s0025, Kalax.0205s0039, Kalax.0843s0003, Kalax.0057s0132, Kalax.0060s0012, Kalax.0252s0030, Kalax.0825s0008, Kalax.1750s0001, Kalax.0100s0019, Kalax.0666s0016, Kalax.0203s0032, Kalax.0644s0023, Kalax.0762s0004, Kalax.0396s0014
